Pyruvate fermentation in Citrobacter koseri ATCC BAA-895

Class: Fermentation. Proteins placed by automatic annotation (unreviewed entries).

Sub-pathway: formate from pyruvate
Step 1 of 1: formate C-acetyltransferase (EC 2.3.1.54). Genes: CKO_02168 (A8AIH9), CKO_04514 (A8AQ06)
  formate + acetyl-CoA = pyruvate + CoA [RHEA:11844]
